Heme O biosynthesis in Actinocatenispora thailandica

Class: Porphyrin-containing compound metabolism. Proteins placed by automatic annotation (unreviewed entries).

Sub-pathway: heme O from protoheme
Step 1 of 1: heme o synthase (EC 2.5.1.141). Genes: ctaB (Athai_25840, A0A7R7DNZ1)
  heme b + (2E,6E)-farnesyl diphosphate + H2O = Fe(II)-heme o + diphosphate [RHEA:28070]
